Organism: Bradyrhizobium macuxiense. Proteins placed by automatic annotation (unreviewed entries).

Member: thymidylate synthase (EC 2.1.1.45). Genes: thyA (AS156_26865, A0A125QAM8), thyA (FBZ93_11283, A0A560L8X7)
  dUMP + (6R)-5,10-methylene-5,6,7,8-tetrahydrofolate = 7,8-dihydrofolate + dTMP [RHEA:12104]

Pathway: dTTP biosynthesis (pyrimidine metabolism) in Bradyrhizobium macuxiense.
